Complex: Predicted complex CHD8-IKZF5-ZNF518B
Organism: Homo sapiens
Complex Portal accession: CPX-19595

Components:
- ZNF518B (Zinc finger protein 518B, UniProt Q9C0D4)
- IKZF5 (Zinc finger protein Pegasus, UniProt Q9H5V7)
- CHD8 (ATP-dependent chromatin remodeler CHD8, UniProt Q9HCK8)

hu.MAP: huMAP3_03102.1
Evidence: machine learning method evidence used in automatic assertion (ECO:0008004)